DUMP biosynthesis in Amycolatopsis acidicola

Class: Pyrimidine metabolism. Proteins placed by automatic annotation (unreviewed entries).

Sub-pathway: dUMP from dCTP
Step 1 of 1: dCTP deaminase (dUMP-forming) (EC 3.5.4.30). Genes: dcd (FPZ12_035520, A0A5N0UTF6)
  dCTP + 2 H2O = dUMP + NH4(+) + diphosphate [RHEA:19205]

Sub-pathway: dUMP from dCTP (dUTP route)
Step 2 of 2: dUTP diphosphatase (EC 3.6.1.23). Genes: dut (FPZ12_034705, A0A5N0UWB9)
  dUTP + H2O = dUMP + diphosphate + H(+) [RHEA:10248]
